DTTP biosynthesis in Mucilaginibacter aquatilis

Class: Pyrimidine metabolism. Proteins placed by automatic annotation (unreviewed entries).

Member: thymidylate synthase (EC 2.1.1.45). Genes: thyA (GO816_09340, A0A6I4IQA1)
  dUMP + (6R)-5,10-methylene-5,6,7,8-tetrahydrofolate = 7,8-dihydrofolate + dTMP [RHEA:12104]
